Organism: Zea mays CML69
Source: MaizeGDB_E2P2_CML69 E2P2 pathway table (computationally predicted pathway/genome database)

Reactions in order:
1. spermidine + NAD+ => (E)-(4-aminobutylidene)(3-aminopropyl)amine + NADH + H+
   no enzyme is linked to this step in the database
2. (E)-(4-aminobutylidene)(3-aminopropyl)amine + a [deoxyhypusine synthase]-L-lysine => a [deoxyhypusine synthase]-N-(4-aminobutylidene)-lysine + propane-1,3-diamine
   no enzyme is linked to this step in the database
3. a [deoxyhypusine synthase]-N-(4-aminobutylidene)-lysine + an [eIF5A-precursor]-lysine => an [eIF5A-precursor]-N-(4-aminobutylidene)-lysine + a [deoxyhypusine synthase]-L-lysine + H+
   no enzyme is linked to this step in the database
4. an [eIF5A-precursor]-N-(4-aminobutylidene)-lysine + NADH + H+ => an [eIF5A-precursor]-deoxyhypusine + NAD+
   no enzyme is linked to this step in the database
5. an [eIF5A-precursor]-deoxyhypusine + dioxygen + a reduced two electron carrier => an [eIF5A]-hypusine + H2O + an oxidized electron carrier (EC 1.14.99.29)
   enzyme: deoxyhypusine monooxygenase, encoded by Zm00020ab262590

Genes (1): Zm00020ab262590

The pathway described above is: hypusine biosynthesis

Identifier: PWY-5905
Pathway class: Modification of Amino Acid Within Proteins
Evidence in the reference record: computational

Summary (from the reference record of this pathway):
The eucaryotic translation initiation factor 5A (elF-5A) present in all eucaryotic cells undergo post translational modification to become activate, which then participates in the initiation of protein synthesis. The elF-5A modification involves the addition of a butylamine residue derived from spermidine to a highly conserved lysine in the elF-5A [PMID 11278418]. This results in the formation of an unusual amino acid called hypusine and yields the activated elF-5A. The biosynthesis of hypusine occurs exclusively in this protein by two enzymatic steps, the first being deoxyhypusine synthase and the second being deoxyhypusine hydroxylase [PMID 10542236]. The biosynthesis of hypusine involves two enzymatic steps, the first of these enzymes have been isolated and characterized from several plants and homologue's for the second have been identified in Arabidopsis and Oryza genome sequence, though their isolation has not been done yet. In tomato, the finding that there is an increase in the abundance of DHS mRNA as well as elf5A mRNA senescing flowers and fruits as well as environmentally stressed leaves indicates that this enzyme plays a role in programmed cell death [PMID 11278418]. The antisense suppression of deoxyhypusine synthase in tomato dealys fruit softening and alters growth and development [PMID 15951486]. The biosynthesis of hypusine is found in eukaryotes and the DHS and DOHH enzymes are highly conserved indicating that the fundamental cellular function of elF5A is maintained in mammalian cell proliferation. The strict substrate specificity for hypusine modification provides a window for drug targeting of the enzymes involved in biosynthesis particularly in aberrant cell proliferation [PMID 17476569].
